1,6-anhydro-N-acetylmuramate degradation in Micromonospora humi

Class: Amino-sugar metabolism. Proteins placed by automatic annotation (unreviewed entries).

Member: anhydro-N-acetylmuramic acid kinase (EC 2.7.1.170). Genes: anmK (GA0070213_11752, A0A1C5K225)
  1,6-anhydro-N-acetyl-beta-muramate + ATP + H2O = N-acetyl-D-muramate 6-phosphate + ADP + H(+) [RHEA:24952]
